L-arginine biosynthesis in Bacillus aerolatus

Class: Amino-acid biosynthesis. Proteins placed by automatic annotation (unreviewed entries).

Sub-pathway: N(2)-acetyl-L-ornithine from L-glutamate
Step 1 of 4: amino-acid N-acetyltransferase (EC 2.3.1.1); glutamate N-acetyltransferase (EC 2.3.1.35). Genes: argJ (F9802_14320, A0A6I1FSM2)
  L-glutamate + acetyl-CoA = N-acetyl-L-glutamate + CoA + H(+) [RHEA:24292]
  N(2)-acetyl-L-ornithine + L-glutamate = N-acetyl-L-glutamate + L-ornithine [RHEA:15349]
Step 2 of 4: acetylglutamate kinase (EC 2.7.2.8). Genes: argB (F9802_14315, A0A6I1FCS3)
  N-acetyl-L-glutamate + ATP = N-acetyl-L-glutamyl 5-phosphate + ADP [RHEA:14629]
Step 3 of 4: N-acetyl-gamma-glutamyl-phosphate reductase (EC 1.2.1.38). Genes: argC (F9802_14325, A0A6I1FHJ8)
  N-acetyl-L-glutamate 5-semialdehyde + phosphate + NADP(+) = N-acetyl-L-glutamyl 5-phosphate + NADPH + H(+) [RHEA:21588]
Step 4 of 4: acetylornithine transaminase (EC 2.6.1.11). Genes: argD (F9802_14310, A0A6I1FHY7)
  N(2)-acetyl-L-ornithine + 2-oxoglutarate = N-acetyl-L-glutamate 5-semialdehyde + L-glutamate [RHEA:18049]

Sub-pathway: carbamoyl phosphate from bicarbonate
Step 1 of 1: carbamoyl-phosphate synthase (glutamine-hydrolyzing) (EC 6.3.5.5). Genes: carA (F9802_04565, A0A6I1FUD0)
  hydrogencarbonate + L-glutamine + 2 ATP + H2O = carbamoyl phosphate + L-glutamate + 2 ADP + phosphate + 2 H(+) [RHEA:18633]
  L-glutamine + H2O = L-glutamate + NH4(+) [RHEA:15889]
Step 1 of 1: carbamoyl-phosphate synthase (glutamine-hydrolyzing) (EC 6.3.5.5); carbamoyl-phosphate synthase (ammonia) (EC 6.3.4.16). Genes: carB (F9802_04570, A0A6I1FHS7)
  hydrogencarbonate + L-glutamine + 2 ATP + H2O = carbamoyl phosphate + L-glutamate + 2 ADP + phosphate + 2 H(+) [RHEA:18633]
  hydrogencarbonate + NH4(+) + 2 ATP = carbamoyl phosphate + 2 ADP + phosphate + 2 H(+) [RHEA:18029]

Sub-pathway: L-arginine from L-ornithine and carbamoyl phosphate
Step 2 of 3: argininosuccinate synthase (EC 6.3.4.5). Genes: argG (F9802_12620, A0A6I1FJ96)
  L-citrulline + L-aspartate + ATP = 2-(N(omega)-L-arginino)succinate + AMP + diphosphate + H(+) [RHEA:10932]
Step 3 of 3: argininosuccinate lyase (EC 4.3.2.1). Genes: argH (F9802_12625, A0A6I1FDX9)
  2-(N(omega)-L-arginino)succinate = fumarate + L-arginine [RHEA:24020]

Not placed at a step:
Other members. Genes: argR (F9802_01310, A0A6I1FR54)
